One subsystem of AGORA2 Bacteroides xylanisolvens ERR2230097, a genome-scale metabolic model of Bacteroides xylanisolvens ERR2230097, version 2.01: 212 reactions.

1. (S)-propane-1,2-diol diffusion extracellular to periplasm
   (S)-propane-1,2-diol [extracellular space] <-> (S)-propane-1,2-diol [periplasm]

2. S-Propane-1,2-diol facilitated transport, periplasmatic
   (S)-propane-1,2-diol [periplasm] <-> (S)-propane-1,2-diol [cytosol]

3. meso-2,6-Diaminoheptanedioate diffusion extracellular to periplasm
   meso-2,6-Diaminoheptanedioate [extracellular space] <-> meso-2,6-Diaminoheptanedioate [periplasm]

4. meso-2,6-Diaminoheptanedioate transport via proton symport, reversible, periplasmatic
   meso-2,6-Diaminoheptanedioate [periplasm] + H+ [periplasm] <-> meso-2,6-Diaminoheptanedioate [cytosol] + H+ [cytosol]

5. 4-Aminobenzoate diffusion extracellular to periplasm
   4-Aminobenzoate [extracellular space] <-> 4-Aminobenzoate [periplasm]

6. acetate diffusion extracellular to periplasm
   Acetate [extracellular space] <-> Acetate [periplasm]

7. acetate transporter, periplasmatic
   Acetate [periplasm] <-> Acetate [cytosol]

8. Adenine diffusion extracellular to periplasm
   Adenine [extracellular space] <-> Adenine [periplasm]

9. Adenosine diffusion extracellular to periplasm
   Adenosine [extracellular space] <-> Adenosine [periplasm]

10. Adenosine Transport Cnt3, periplasmatic
   Adenosine [periplasm] + H+ [periplasm] <-> Adenosine [cytosol] + H+ [cytosol]

11. Adenosylcobalamin diffusion extracellular to periplasm
   Adenosylcobalamin [extracellular space] <-> Adenosylcobalamin [periplasm]

12. Adenosylcobalamin transport via ABC system, periplasmatic
   Adenosylcobalamin [periplasm] + ATP [cytosol] + H2O [cytosol] -> Adenosylcobalamin [cytosol] + ADP [cytosol] + H+ [cytosol] + phosphate [cytosol]

13. L-alanine diffusion extracellular to periplasm
   L-alanine [extracellular space] <-> L-alanine [periplasm]

14. L-Alanine Reversible Transport via Proton Symport, periplasmatic
   L-alanine [periplasm] + H+ [periplasm] <-> L-alanine [cytosol] + H+ [cytosol]

15. Arabinotriose diffusion extracellular to periplasm
   Arabinotriose [extracellular space] <-> Arabinotriose [periplasm]

16. L-arabinose diffusion extracellular to periplasm
   L-arabinose [extracellular space] <-> L-arabinose [periplasm]

17. L-arabinose transport via ABC system, periplasmatic, EC 3.6.3.17
   L-arabinose [periplasm] + ATP [cytosol] + H2O [cytosol] -> ADP [cytosol] + L-arabinose [cytosol] + H+ [cytosol] + phosphate [cytosol]

18. L-arginine diffusion extracellular to periplasm
   L-arginine [extracellular space] <-> L-arginine [periplasm]

19. L arginine transport in via proton symport, periplasmatic
   L-arginine [periplasm] + H+ [periplasm] -> L-arginine [cytosol] + H+ [cytosol]

20. Arsenobetaine diffusion extracellular to periplasm
   Arsenobetaine [extracellular space] <-> Arsenobetaine [periplasm]

21. arsenobetaine transport in via ABC system, periplasmatic
   Arsenobetaine [periplasm] + ATP [cytosol] + H2O [cytosol] -> ADP [cytosol] + Arsenobetaine [cytosol] + H+ [cytosol] + phosphate [cytosol]

22. Benzamide transport via proton symport, periplasm
   Benzamide [periplasm] + H+ [periplasm] <-> Benzamide [cytosol] + H+ [cytosol]

23. beta-glucuronidase reaction product export Benzoate, periplasmatic
   benzoate [cytosol] -> benzoate [periplasm]

24. benzoate diffusion extracellular to periplasm
   benzoate [extracellular space] <-> benzoate [periplasm]

25. calcium(2+) diffusion extracellular to periplasm, EC 3.6.3.8
   calcium(2+) [extracellular space] <-> calcium(2+) [periplasm]

26. calcium transport via ABC system, periplasmatic, EC 3.6.3, 3.6.3.8
   ATP [cytosol] + calcium(2+) [periplasm] + H2O [cytosol] -> ADP [cytosol] + calcium(2+) [cytosol] + H+ [cytosol] + phosphate [cytosol]

27. citrate-ca2[c]:H+ symporter, periplasmatic
   calcium(2+) [periplasm] + Citrate [periplasm] + H+ [periplasm] <-> calcium(2+) [cytosol] + Citrate [cytosol] + H+ [cytosol]

28. Cob(I)alamin diffusion extracellular to periplasm
   Cob(I)alamin [extracellular space] <-> Cob(I)alamin [periplasm]

29. Cob(1)alamin transport via ABC system, periplasmatic, EC 3.6.3.33
   ATP [cytosol] + Cob(I)alamin [periplasm] + H2O [cytosol] -> ADP [cytosol] + Cob(I)alamin [cytosol] + H+ [cytosol] + phosphate [cytosol]

30. Cob(II)alamin diffusion extracellular to periplasm
   Cob(II)alamin [extracellular space] <-> Cob(II)alamin [periplasm]

31. Cob(II)alamin transport via ABC system, periplasmatic
   ATP [cytosol] + Cob(II)alamin [periplasm] + H2O [cytosol] -> ADP [cytosol] + Cob(II)alamin [cytosol] + H+ [cytosol] + phosphate [cytosol]

32. cadmium transport out via ABC system, periplasmatic
   ATP [cytosol] + Cadmium [cytosol] + H2O [cytosol] -> ADP [cytosol] + Cadmium [periplasm] + H+ [cytosol] + phosphate [cytosol]

33. cadmium transport out via antiport, reversible, periplasmatic
   Cadmium [cytosol] + H+ [periplasm] + potassium [periplasm] <-> Cadmium [periplasm] + H+ [cytosol] + potassium [cytosol]

34. Cadmium diffusion extracellular to periplasm
   Cadmium [extracellular space] <-> Cadmium [periplasm]

35. potassium transport via uniport reversible (facilitated diffusion), periplasmatic
   potassium [periplasm] <-> potassium [cytosol]

36. potassium proton antiporter irreversible, periplasmatic
   H+ [periplasm] + potassium [cytosol] -> H+ [cytosol] + potassium [periplasm]

37. potassium diffusion extracellular to periplasm
   potassium [extracellular space] <-> potassium [periplasm]

38. ZN2t4, periplasmatic
   H+ [periplasm] + potassium [periplasm] + Zinc [cytosol] <-> H+ [cytosol] + potassium [cytosol] + Zinc [periplasm]

39. Zinc diffusion extracellular to periplasm
   Zinc [extracellular space] <-> Zinc [periplasm]

40. zinc transport via ABC system, periplasmatic, EC 3.6.3.5
   ATP [cytosol] + H2O [cytosol] + Zinc [periplasm] -> ADP [cytosol] + H+ [cytosol] + phosphate [cytosol] + Zinc [cytosol]

41. cellobiose diffusion extracellular to periplasm
   cellobiose [extracellular space] <-> cellobiose [periplasm]

42. Cellobiose transport via ATP transporter, periplasmatic
   ATP [cytosol] + cellobiose [periplasm] + H2O [cytosol] -> ADP [cytosol] + cellobiose [cytosol] + H+ [cytosol] + phosphate [cytosol]

43. Citrate diffusion extracellular to periplasm
   Citrate [extracellular space] <-> Citrate [periplasm]

44. Chloride diffusion extracellular to periplasm
   Chloride [extracellular space] <-> Chloride [periplasm]

45. Major Facilitator(MFS) TCDB:2.A.1.14.6, periplasmatic
   Chloride [periplasm] <-> Chloride [cytosol]

46. carbon dioxide diffusion extracellular to periplasm
   CO2 [extracellular space] <-> CO2 [periplasm]

47. CO2 Transporter via Diffusion, periplasmatic
   CO2 [periplasm] <-> CO2 [cytosol]

48. Co2+ diffusion extracellular to periplasm
   Co2+ [extracellular space] <-> Co2+ [periplasm]

49. cobalt transport in/out via permease (no H+), periplasmatic
   Co2+ [cytosol] <-> Co2+ [periplasm]

50. chromate transport out via proton antiport, periplasmatic
   chromate [cytosol] + H+ [periplasm] <-> chromate [periplasm] + H+ [cytosol]

51. chromate diffusion extracellular to periplasm
   chromate [extracellular space] <-> chromate [periplasm]

52. crotonobetaine diffusion extracellular to periplasm
   crotonobetaine [extracellular space] <-> crotonobetaine [periplasm]

53. Crotono-betaine ABC transport, periplasmatic
   ATP [cytosol] + crotonobetaine [periplasm] + H2O [cytosol] -> ADP [cytosol] + crotonobetaine [cytosol] + H+ [cytosol] + phosphate [cytosol]

54. Cu2+ diffusion extracellular to periplasm
   Cu2+ [extracellular space] <-> Cu2+ [periplasm]

55. Copper transport via ABC system, periplasmatic
   ATP [cytosol] + Cu2+ [periplasm] + H2O [cytosol] -> ADP [cytosol] + Cu2+ [cytosol] + H+ [cytosol] + phosphate [cytosol]

56. Copper export via ATPase, periplasmatic
   ATP [cytosol] + Cu2+ [cytosol] + H2O [cytosol] -> ADP [cytosol] + Cu2+ [periplasm] + H+ [cytosol] + phosphate [cytosol]

57. L-cysteine diffusion extracellular to periplasm
   L-cysteine [extracellular space] <-> L-cysteine [periplasm]

58. L-cysteine reversible transport via proton symport, periplasmatic
   L-cysteine [periplasm] + H+ [periplasm] <-> L-cysteine [cytosol] + H+ [cytosol]

59. Cytidine diffusion extracellular to periplasm
   Cytidine [extracellular space] <-> Cytidine [periplasm]

60. Cytidine Transport in via Proton Symport, Reversible, periplasmatic
   Cytidine [periplasm] + H+ [periplasm] <-> Cytidine [cytosol] + H+ [cytosol]

61. diacetyl transport out via proton antiport, periplasmatic
   Diacetyl [cytosol] + H+ [periplasm] -> Diacetyl [periplasm] + H+ [cytosol]

62. Diacetyl diffusion extracellular to periplasm
   Diacetyl [extracellular space] <-> Diacetyl [periplasm]

63. 2-deoxyadenosine diffusion extracellular to periplasm
   2-deoxyadenosine [extracellular space] <-> 2-deoxyadenosine [periplasm]

64. deoxyadenosine transport in via proton symport reversible, periplasmatic
   2-deoxyadenosine [periplasm] + H+ [periplasm] <-> 2-deoxyadenosine [cytosol] + H+ [cytosol]

65. Deoxycytidine diffusion extracellular to periplasm
   Deoxycytidine [extracellular space] <-> Deoxycytidine [periplasm]

66. deoxycytidine transport in via proton symport reversible, periplasmatic
   Deoxycytidine [periplasm] + H+ [periplasm] <-> Deoxycytidine [cytosol] + H+ [cytosol]

67. Deoxyguanosine diffusion extracellular to periplasm
   Deoxyguanosine [extracellular space] <-> Deoxyguanosine [periplasm]

68. deoxyguanosine transport in via proton symport, periplasmatic
   Deoxyguanosine [periplasm] + H+ [periplasm] -> Deoxyguanosine [cytosol] + H+ [cytosol]

69. Deoxyinosine diffusion extracellular to periplasm
   Deoxyinosine [extracellular space] <-> Deoxyinosine [periplasm]

70. deoxyinosine transport in via proton symport, periplasmatic
   Deoxyinosine [periplasm] + H+ [periplasm] -> Deoxyinosine [cytosol] + H+ [cytosol]

71. Deoxyuridine diffusion extracellular to periplasm
   Deoxyuridine [extracellular space] <-> Deoxyuridine [periplasm]

72. deoxyuridine transport in via proton symport, periplasmatic
   Deoxyuridine [periplasm] + H+ [periplasm] -> Deoxyuridine [cytosol] + H+ [cytosol]

73. Fe2+ diffusion extracellular to periplasm
   Fe2+ [extracellular space] <-> Fe2+ [periplasm]

74. iron (II) transport via ABC system, periplasmatic
   ATP [cytosol] + Fe2+ [periplasm] + H2O [cytosol] -> ADP [cytosol] + Fe2+ [cytosol] + H+ [cytosol] + phosphate [cytosol]

75. Fe3+ diffusion extracellular to periplasm
   Fe3+ [extracellular space] <-> Fe3+ [periplasm]

76. iron (III) transport via ABC system, periplasmatic, EC 3.6.3.30
   ATP [cytosol] + Fe3+ [periplasm] + H2O [cytosol] -> ADP [cytosol] + Fe3+ [cytosol] + H+ [cytosol] + phosphate [cytosol]

77. Folate diffusion extracellular to periplasm
   Folate [extracellular space] <-> Folate [periplasm]

78. Formate diffusion extracellular to periplasm
   Formate [extracellular space] <-> Formate [periplasm]

79. formate transport via diffusion, periplasmatic
   Formate [periplasm] <-> Formate [cytosol]

80. Fumarate diffusion extracellular to periplasm
   Fumarate [extracellular space] <-> Fumarate [periplasm]

81. fumarate irreversible transport via symport, periplasmatic
   Fumarate [periplasm] + H+ [periplasm] -> Fumarate [cytosol] + H+ [cytosol]

82. galactitol diffusion extracellular to periplasm
   galactitol [extracellular space] <-> galactitol [periplasm]

83. Galactitol transport via PEP:Pyr PTS, periplasmatic
   galactitol [periplasm] + Phosphoenolpyruvate [cytosol] -> Galactitol 1-phosphate [cytosol] + Pyruvate [cytosol]

84. galacturonate transport in via proton symport, periplasmatic
   D-Galacturonate [cytosol] + H+ [cytosol] <-> D-Galacturonate [periplasm] + H+ [periplasm]

85. D-Galacturonate diffusion extracellular to periplasm
   D-Galacturonate [extracellular space] <-> D-Galacturonate [periplasm]

86. gamma-butyrobetaine diffusion extracellular to periplasm
   gamma-butyrobetaine [extracellular space] <-> gamma-butyrobetaine [periplasm]

87. gbbtn[c] ABC transport, periplasmatic
   ATP [cytosol] + gamma-butyrobetaine [periplasm] + H2O [cytosol] -> ADP [cytosol] + gamma-butyrobetaine [cytosol] + H+ [cytosol] + phosphate [cytosol]

88. glycolaldehyde diffusion extracellular to periplasm
   glycolaldehyde [extracellular space] <-> glycolaldehyde [periplasm]

89. Glycoaldehydye reversible transport, periplasmatic
   glycolaldehyde [periplasm] <-> glycolaldehyde [cytosol]

90. D-glucuronate diffusion extracellular to periplasm
   D-glucuronate [extracellular space] <-> D-glucuronate [periplasm]

91. glucuronate transport in via proton symport, periplasmatic
   D-glucuronate [periplasm] + H+ [periplasm] <-> D-glucuronate [cytosol] + H+ [cytosol]

92. D-glucose diffusion extracellular to periplasm
   D-glucose [extracellular space] <-> D-glucose [periplasm]

93. D-glucose transport via ABC system, periplasmatic, EC 3.6.3.17
   ATP [cytosol] + D-glucose [periplasm] + H2O [cytosol] -> ADP [cytosol] + D-glucose [cytosol] + H+ [cytosol] + phosphate [cytosol]

94. L-glutamate diffusion extracellular to periplasm
   L-glutamate [extracellular space] <-> L-glutamate [periplasm]

95. L-glutamate transport via proton symport, reversible, periplasmatic
   L-glutamate [periplasm] + H+ [periplasm] <-> L-glutamate [cytosol] + H+ [cytosol]

96. glycine betaine diffusion extracellular to periplasm
   glycine betaine [extracellular space] <-> glycine betaine [periplasm]

97. Glycine betaine transport via ABC system, periplasmatic
   ATP [cytosol] + glycine betaine [periplasm] + H2O [cytosol] -> ADP [cytosol] + glycine betaine [cytosol] + H+ [cytosol] + phosphate [cytosol]

98. Glycerol diffusion extracellular to periplasm
   Glycerol [extracellular space] <-> Glycerol [periplasm]

99. Glycerol Transport via Channel, periplasmatic
   Glycerol [cytosol] <-> Glycerol [periplasm]

100. Guanosine diffusion extracellular to periplasm
   Guanosine [extracellular space] <-> Guanosine [periplasm]

101. Guanosine Transport in via Proton Symport Reversible, periplasmatic
   Guanosine [periplasm] + H+ [periplasm] <-> Guanosine [cytosol] + H+ [cytosol]

102. Oxidized glutathione diffusion extracellular to periplasm
   Oxidized glutathione [extracellular space] <-> Oxidized glutathione [periplasm]

103. oxidized glutathione irreversible uniport, periplasmatic
   Oxidized glutathione [periplasm] -> Oxidized glutathione [cytosol]

104. Water diffusion extracellular to periplasm
   H2O [extracellular space] <-> H2O [periplasm]

105. H2O Transport via Diffusion, periplasmatic
   H2O [periplasm] <-> H2O [cytosol]

106. hydrogen transport, periplasmatic
   Hydrogen [cytosol] <-> Hydrogen [periplasm]

107. Hydrogen diffusion extracellular to periplasm
   Hydrogen [extracellular space] <-> Hydrogen [periplasm]

108. Mercury (Hg+2) ABC transporter, periplasmatic
   ATP [cytosol] + H2O [cytosol] + Hg2+ [cytosol] -> ADP [cytosol] + H+ [cytosol] + Hg2+ [periplasm] + phosphate [cytosol]

109. Hg2+ diffusion extracellular to periplasm
   Hg2+ [extracellular space] <-> Hg2+ [periplasm]

110. L-histidine diffusion extracellular to periplasm
   L-histidine [extracellular space] <-> L-histidine [periplasm]

111. L-histidine reversible transport via proton symport, periplasmatic
   H+ [periplasm] + L-histidine [periplasm] <-> H+ [cytosol] + L-histidine [cytosol]

112. proton diffusion extracellular to periplasm
   H+ [extracellular space] <-> H+ [periplasm]

113. Indole diffusion extracellular to periplasm
   Indole [extracellular space] <-> Indole [periplasm]

114. Indole transport via proton symport, reversible, periplasmatic
   H+ [periplasm] + Indole [periplasm] <-> H+ [cytosol] + Indole [cytosol]

115. Inosine diffusion extracellular to periplasm
   Inosine [extracellular space] <-> Inosine [periplasm]

116. Inosine Transport in via Proton Symport, Reversible, periplasmatic
   H+ [periplasm] + Inosine [periplasm] <-> H+ [cytosol] + Inosine [cytosol]

117. Isobutyrate, 2-Methylpropanoate diffusion extracellular to periplasm
   Isobutyrate, 2-Methylpropanoate [extracellular space] <-> Isobutyrate, 2-Methylpropanoate [periplasm]

118. Isobutyrate transport via proton symport, periplasmatic
   H+ [periplasm] + Isobutyrate, 2-Methylpropanoate [periplasm] <-> H+ [cytosol] + Isobutyrate, 2-Methylpropanoate [cytosol]

119. Isocaproate diffusion extracellular to periplasm
   Isocaproate [extracellular space] <-> Isocaproate [periplasm]

120. Isocaproate transport via proton symport, periplasmatic
   H+ [periplasm] + Isocaproate [periplasm] <-> H+ [cytosol] + Isocaproate [cytosol]

121. Isovalerate, 3-Methylbutanoate diffusion extracellular to periplasm
   Isovalerate, 3-Methylbutanoate [extracellular space] <-> Isovalerate, 3-Methylbutanoate [periplasm]

122. Isovalerate transport via proton symport, periplasmatic
   H+ [periplasm] + Isovalerate, 3-Methylbutanoate [periplasm] <-> H+ [cytosol] + Isovalerate, 3-Methylbutanoate [cytosol]

123. D-lactate diffusion extracellular to periplasm
   D-lactate [extracellular space] <-> D-lactate [periplasm]

124. D-Lactate Transport via Proton Symport, periplasmatic
   H+ [periplasm] + D-lactate [periplasm] <-> H+ [cytosol] + D-lactate [cytosol]

125. L-lactate diffusion extracellular to periplasm
   L-lactate [extracellular space] <-> L-lactate [periplasm]

126. L-Lactate Reversible Transport via Proton Symport, periplasmatic
   H+ [periplasm] + L-lactate [periplasm] <-> H+ [cytosol] + L-lactate [cytosol]

127. Lactose diffusion extracellular to periplasm
   Lactose [extracellular space] <-> Lactose [periplasm]

128. lactose transport via ABC system (import), periplasmatic
   ATP [cytosol] + H2O [cytosol] + Lactose [periplasm] -> ADP [cytosol] + H+ [cytosol] + Lactose [cytosol] + phosphate [cytosol]

129. L-leucine diffusion extracellular to periplasm
   L-leucine [extracellular space] <-> L-leucine [periplasm]

130. L-leucine reversible transport via proton symport, periplasmatic
   H+ [periplasm] + L-leucine [periplasm] <-> H+ [cytosol] + L-leucine [cytosol]

131. L-lysine diffusion extracellular to periplasm
   L-lysine [extracellular space] <-> L-lysine [periplasm]

132. L-lysine transport out via proton antiport reversible, periplasmatic
   H+ [periplasm] + L-lysine [cytosol] <-> H+ [cytosol] + L-lysine [periplasm]

133. Maltose diffusion extracellular to periplasm
   Maltose [extracellular space] <-> Maltose [periplasm]

134. maltose transport via ABC system, periplasmatic, EC 3.6.3.19
   ATP [cytosol] + H2O [cytosol] + Maltose [periplasm] -> ADP [cytosol] + H+ [cytosol] + Maltose [cytosol] + phosphate [cytosol]

135. mannotriose (beta-1,4) diffusion extracellular to periplasm
   mannotriose (beta-1,4) [extracellular space] <-> mannotriose (beta-1,4) [periplasm]

136. mannotriose transport via ABC transporter, periplasmatic
   ATP [cytosol] + H2O [cytosol] + mannotriose (beta-1,4) [periplasm] -> ADP [cytosol] + H+ [cytosol] + mannotriose (beta-1,4) [cytosol] + phosphate [cytosol]

137. D-Mannose diffusion extracellular to periplasm
   D-Mannose [extracellular space] <-> D-Mannose [periplasm]

138. mannose transport via ABC transporter, periplasmatic
   ATP [cytosol] + H2O [cytosol] + D-Mannose [periplasm] -> ADP [cytosol] + H+ [cytosol] + D-Mannose [cytosol] + phosphate [cytosol]

139. L-methionine diffusion extracellular to periplasm
   L-methionine [extracellular space] <-> L-methionine [periplasm]

140. magnesium diffusion extracellular to periplasm
   magnesium [extracellular space] <-> magnesium [periplasm]

141. magnesium transport via ABC system, periplasmatic
   ATP [cytosol] + H2O [cytosol] + magnesium [periplasm] -> ADP [cytosol] + H+ [cytosol] + magnesium [cytosol] + phosphate [cytosol]

142. magnesium transport in/out via permease (no H+), periplasmatic
   magnesium [cytosol] <-> magnesium [periplasm]

143. Mn2+ diffusion extracellular to periplasm
   Mn2+ [extracellular space] <-> Mn2+ [periplasm]

144. manganese transport in via proton symport, periplasmatic
   H+ [periplasm] + Mn2+ [periplasm] -> H+ [cytosol] + Mn2+ [cytosol]

145. D-Mannitol diffusion extracellular to periplasm
   D-Mannitol [extracellular space] <-> D-Mannitol [periplasm]

146. mannitol transport in via proton symport, periplasmatic
   H+ [periplasm] + D-Mannitol [periplasm] <-> H+ [cytosol] + D-Mannitol [cytosol]

147. Sodium diffusion extracellular to periplasm
   Sodium [extracellular space] <-> Sodium [periplasm]

148. Sodium Proton Antiporter (H:Na Is 1:1), periplasmatic
   H+ [periplasm] + Sodium [cytosol] <-> H+ [cytosol] + Sodium [periplasm]

149. Transport of Ammonium ion, periplasmatic
   Ammonium [periplasm] <-> Ammonium [cytosol]

150. Ammonium diffusion extracellular to periplasm
   Ammonium [extracellular space] <-> Ammonium [periplasm]

151. O2 transport in via diffusion, periplasmatic
   O2 [periplasm] -> O2 [cytosol]

152. O2 diffusion extracellular to periplasm
   O2 [extracellular space] <-> O2 [periplasm]

153. octadecanoate (n-C18:0) diffusion extracellular to periplasm
   octadecanoate (n-C18:0) [extracellular space] <-> octadecanoate (n-C18:0) [periplasm]

154. Octadecanoate transport via proton symport, periplasmatic
   H+ [periplasm] + octadecanoate (n-C18:0) [periplasm] -> H+ [cytosol] + octadecanoate (n-C18:0) [cytosol]

155. Lead diffusion extracellular to periplasm
   Lead [extracellular space] <-> Lead [periplasm]

156. Lead (Pb+2) ABC transporter, periplasmatic
   ATP [cytosol] + H2O [cytosol] + Lead [cytosol] -> ADP [cytosol] + H+ [cytosol] + Lead [periplasm] + phosphate [cytosol]

157. Protoheme diffusion extracellular to periplasm
   Protoheme [extracellular space] <-> Protoheme [periplasm]

158. Heme transport via ABC system, periplasmatic
   ATP [cytosol] + H2O [cytosol] + Protoheme [periplasm] -> ADP [cytosol] + H+ [cytosol] + Protoheme [cytosol] + phosphate [cytosol]

159. phosphate transport via ABC system, periplasmatic
   ATP [cytosol] + H2O [cytosol] + phosphate [periplasm] -> ADP [cytosol] + H+ [cytosol] + 2 phosphate [cytosol]

160. PIt6b irreversible, periplasmatic
   H+ [periplasm] + phosphate [periplasm] -> H+ [cytosol] + phosphate [cytosol]

161. PIt7ir, periplasmatic
   3 Sodium [periplasm] + phosphate [periplasm] -> 3 Sodium [cytosol] + phosphate [cytosol]

162. hydrogenphosphate diffusion extracellular to periplasm
   phosphate [extracellular space] <-> phosphate [periplasm]

163. Propionate transport via proton symport reversible, periplasmatic
   H+ [cytosol] + Propionate [cytosol] <-> H+ [periplasm] + Propionate [periplasm]

164. propionate diffusion extracellular to periplasm
   Propionate [extracellular space] <-> Propionate [periplasm]

165. Diphosphate export via proton symport, periplasmatic
   H+ [cytosol] + Diphosphate [cytosol] -> H+ [periplasm] + Diphosphate [periplasm]

166. Diphosphate diffusion extracellular to periplasm
   Diphosphate [extracellular space] <-> Diphosphate [periplasm]

167. L-proline diffusion extracellular to periplasm
   L-proline [extracellular space] <-> L-proline [periplasm]

168. proline transporter, periplasmatic
   Sodium [periplasm] + L-proline [periplasm] <-> Sodium [cytosol] + L-proline [cytosol]

169. D-Psicose diffusion extracellular to periplasm
   D-Psicose [extracellular space] <-> D-Psicose [periplasm]

170. D-Psicose transport via ABC system, periplasmatic
   ATP [cytosol] + H2O [cytosol] + D-Psicose [periplasm] -> ADP [cytosol] + H+ [cytosol] + phosphate [cytosol] + D-Psicose [cytosol]

171. Putrescine diffusion extracellular to periplasm
   Putrescine [extracellular space] <-> Putrescine [periplasm]

172. Putrescine-ABC transport, periplasmatic, EC 3.6.3.31
   ATP [cytosol] + H2O [cytosol] + Putrescine [periplasm] -> ADP [cytosol] + H+ [cytosol] + phosphate [cytosol] + Putrescine [cytosol]

173. Raffinose diffusion extracellular to periplasm
   Raffinose [extracellular space] <-> Raffinose [periplasm]

174. raffinose transport via ABC system (import), periplasmatic
   ATP [cytosol] + H2O [cytosol] + Raffinose [periplasm] -> ADP [cytosol] + H+ [cytosol] + phosphate [cytosol] + Raffinose [cytosol]

175. L-Rhamnose diffusion extracellular to periplasm
   L-Rhamnose [extracellular space] <-> L-Rhamnose [periplasm]

176. L-rhamnose transport via proton symport, periplasmatic
   H+ [periplasm] + L-Rhamnose [periplasm] <-> H+ [cytosol] + L-Rhamnose [cytosol]

177. Salicin diffusion extracellular to periplasm
   Salicin [extracellular space] <-> Salicin [periplasm]

178. salicin transport via PEP:Pyr PTS, periplasmatic
   Phosphoenolpyruvate [cytosol] + Salicin [periplasm] -> Pyruvate [cytosol] + Salicin 6-phosphate [cytosol]

179. D-glucitol diffusion extracellular to periplasm
   D-glucitol [extracellular space] <-> D-glucitol [periplasm]

180. D sorbitol transport in via proton symport, periplasmatic
   H+ [periplasm] + D-glucitol [periplasm] <-> H+ [cytosol] + D-glucitol [cytosol]

181. L-serine diffusion extracellular to periplasm
   L-serine [extracellular space] <-> L-serine [periplasm]

182. L-serine reversible transport via proton symport, periplasmatic
   H+ [periplasm] + L-serine [periplasm] <-> H+ [cytosol] + L-serine [cytosol]

183. sulfate diffusion extracellular to periplasm
   sulfate [extracellular space] <-> sulfate [periplasm]

184. sulfate transport in via proton symport, periplasmatic
   H+ [periplasm] + sulfate [periplasm] <-> H+ [cytosol] + sulfate [cytosol]

185. Spermidine diffusion extracellular to periplasm
   Spermidine [extracellular space] <-> Spermidine [periplasm]

186. spermidine transport via ABC system, periplasmatic, EC 3.6.3.31
   ATP [cytosol] + H2O [cytosol] + Spermidine [periplasm] -> ADP [cytosol] + H+ [cytosol] + phosphate [cytosol] + Spermidine [cytosol]

187. Stachyose diffusion extracellular to periplasm
   Stachyose [extracellular space] <-> Stachyose [periplasm]

188. stachyose transport via ABC system (import), periplasmatic
   ATP [cytosol] + H2O [cytosol] + Stachyose [periplasm] -> ADP [cytosol] + H+ [cytosol] + phosphate [cytosol] + Stachyose [cytosol]

189. Succinate diffusion extracellular to periplasm
   Succinate [extracellular space] <-> Succinate [periplasm]

190. succinate transport via proton symport, periplasmatic
   H+ [periplasm] + Succinate [periplasm] <-> H+ [cytosol] + Succinate [cytosol]

191. Sucrose diffusion extracellular to periplasm
   Sucrose [extracellular space] <-> Sucrose [periplasm]

192. sucrose transport in via proton symport, periplasmatic
   H+ [periplasm] + Sucrose [periplasm] -> H+ [cytosol] + Sucrose [cytosol]

193. Thymidine diffusion extracellular to periplasm
   Thymidine [extracellular space] <-> Thymidine [periplasm]

194. Thymidine Transport in via Proton Symport Reversible, periplasmatic
   H+ [periplasm] + Thymidine [periplasm] <-> H+ [cytosol] + Thymidine [cytosol]

195. Trehalose diffusion extracellular to periplasm
   Trehalose [extracellular space] <-> Trehalose [periplasm]

196. trehalose  transport via ABC system, periplasmatic
   ATP [cytosol] + H2O [cytosol] + Trehalose [periplasm] -> ADP [cytosol] + H+ [cytosol] + phosphate [cytosol] + Trehalose [cytosol]

197. tetradecanoate (n-C14:0) diffusion extracellular to periplasm
   tetradecanoate (n-C14:0) [extracellular space] <-> tetradecanoate (n-C14:0) [periplasm]

198. Tetradecanoate transport via proton symport, periplasmatic
   H+ [periplasm] + tetradecanoate (n-C14:0) [periplasm] -> H+ [cytosol] + tetradecanoate (n-C14:0) [cytosol]

199. uracil diffusion extracellular to periplasm
   uracil [extracellular space] <-> uracil [periplasm]

200. uracil transport in via proton symport, periplasmatic
   H+ [periplasm] + uracil [periplasm] -> H+ [cytosol] + uracil [cytosol]

201. Urea diffusion extracellular to periplasm
   Urea [extracellular space] <-> Urea [periplasm]

202. Urea Transport via Facilitate Diffusion, periplasmatic
   Urea [periplasm] <-> Urea [cytosol]

203. Uridine diffusion extracellular to periplasm
   Uridine [extracellular space] <-> Uridine [periplasm]

204. Uridine Transport in via Proton Symport Reversible, periplasmatic
   H+ [periplasm] + Uridine [periplasm] <-> H+ [cytosol] + Uridine [cytosol]

205. L-valine diffusion extracellular to periplasm
   L-valine [extracellular space] <-> L-valine [periplasm]

206. L-valine reversible transport via proton symport, periplasmatic
   H+ [periplasm] + L-valine [periplasm] <-> H+ [cytosol] + L-valine [cytosol]

207. Xanthine diffusion extracellular to periplasm
   Xanthine [extracellular space] <-> Xanthine [periplasm]

208. xanthine transport in via proton symport, periplasmatic
   H+ [periplasm] + Xanthine [periplasm] -> H+ [cytosol] + Xanthine [cytosol]

209. Oat spelt xylan, MW 79200 (DOI: 10.1002/masy.200551405) = 528 xyl_D diffusion extracellular to periplasm
   Oat spelt xylan [extracellular space] <-> Oat spelt xylan [periplasm]

210. aldehydo-D-xylose diffusion extracellular to periplasm
   aldehydo-D-xylose [extracellular space] <-> aldehydo-D-xylose [periplasm]

211. D-xylose transport via ABC system, periplasmatic
   ATP [cytosol] + H2O [cytosol] + aldehydo-D-xylose [periplasm] -> ADP [cytosol] + H+ [cytosol] + phosphate [cytosol] + aldehydo-D-xylose [cytosol]

212. D-Xylose Reversible Transport, periplasmatic
   aldehydo-D-xylose [periplasm] <-> aldehydo-D-xylose [cytosol]

Subsystem: Transport, periplasmatic